Phospholipid metabolism in Serinus canaria

Class: Lipid metabolism. Proteins placed by automatic annotation (unreviewed entries).

Member: phosphatidate phosphatase (EC 3.1.3.4); diacylglycerol diphosphate phosphatase (EC 3.6.1.75); 2-lysophosphatidate phosphatase (EC 3.1.3.106). Genes: PLPP1 (A0A8C9N2N5)
  a 1,2-diacyl-sn-glycero-3-phosphate + H2O = a 1,2-diacyl-sn-glycerol + phosphate [RHEA:27429]
  (9Z)-octadecenoyl-sn-glycero-3-phosphate + H2O = (9Z-octadecenoyl)-glycerol + phosphate [RHEA:50884]
  a monoacyl-sn-glycero-3-phosphate + H2O = a monoacylglycerol + phosphate [RHEA:46736]
  N-(9Z-octadecenoyl)-ethanolamine phosphate + H2O = N-(9Z-octadecenoyl) ethanolamine + phosphate [RHEA:62160]
  1,2-dihexadecanoyl-sn-glycero-3-phosphate + H2O = 1,2-dihexadecanoyl-sn-glycerol + phosphate [RHEA:43236]
  an N-acylsphing-4-enine 1-phosphate + H2O = an N-acylsphing-4-enine + phosphate [RHEA:33743]
  1,2-di-(9Z-octadecenoyl)-sn-glycero-3-phosphate + H2O = 1,2-di-(9Z-octadecenoyl)-sn-glycerol + phosphate [RHEA:43244]
  sphing-4-enine 1-phosphate + H2O = sphing-4-enine + phosphate [RHEA:27518]
  N-(octanoyl)-sphing-4-enine-1-phosphate + H2O = N-octanoylsphing-4-enine + phosphate [RHEA:62040]
  a 1,2-diacyl-sn-glycerol 3-diphosphate + H2O = a 1,2-diacyl-sn-glycero-3-phosphate + phosphate + H(+) [RHEA:27449]
  1-(9Z-octadecenoyl)-sn-glycero-3-phosphate + H2O = 1-(9Z-octadecenoyl)-sn-glycerol + phosphate [RHEA:39835]
  1-hexadecanoyl-2-(9Z-octadecenoyl)-sn-glycero-3-phosphate + H2O = 1-hexadecanoyl-2-(9Z-octadecenoyl)-sn-glycerol + phosphate [RHEA:41255]
  a 1-acyl-sn-glycero-3-phosphate + H2O = a 1-acyl-sn-glycerol + phosphate [RHEA:33155]
Member: phosphatidate phosphatase (EC 3.1.3.4); diacylglycerol diphosphate phosphatase (EC 3.6.1.75); 2-lysophosphatidate phosphatase (EC 3.1.3.106). Genes: PLPP1 (A0A8C9UDD0)
  a 1,2-diacyl-sn-glycero-3-phosphate + H2O = a 1,2-diacyl-sn-glycerol + phosphate [RHEA:27429]
  N-(octanoyl)-sphing-4-enine-1-phosphate + H2O = N-octanoylsphing-4-enine + phosphate [RHEA:62040]
  sphing-4-enine 1-phosphate + H2O = sphing-4-enine + phosphate [RHEA:27518]
  N-(9Z-octadecenoyl)-ethanolamine phosphate + H2O = N-(9Z-octadecenoyl) ethanolamine + phosphate [RHEA:62160]
  1,2-di-(9Z-octadecenoyl)-sn-glycero-3-phosphate + H2O = 1,2-di-(9Z-octadecenoyl)-sn-glycerol + phosphate [RHEA:43244]
  a monoacyl-sn-glycero-3-phosphate + H2O = a monoacylglycerol + phosphate [RHEA:46736]
  an N-acylsphing-4-enine 1-phosphate + H2O = an N-acylsphing-4-enine + phosphate [RHEA:33743]
  1,2-dihexadecanoyl-sn-glycero-3-phosphate + H2O = 1,2-dihexadecanoyl-sn-glycerol + phosphate [RHEA:43236]
  (9Z)-octadecenoyl-sn-glycero-3-phosphate + H2O = (9Z-octadecenoyl)-glycerol + phosphate [RHEA:50884]
  1-(9Z-octadecenoyl)-sn-glycero-3-phosphate + H2O = 1-(9Z-octadecenoyl)-sn-glycerol + phosphate [RHEA:39835]
  a 1,2-diacyl-sn-glycerol 3-diphosphate + H2O = a 1,2-diacyl-sn-glycero-3-phosphate + phosphate + H(+) [RHEA:27449]
  a 1-acyl-sn-glycero-3-phosphate + H2O = a 1-acyl-sn-glycerol + phosphate [RHEA:33155]
  1-hexadecanoyl-2-(9Z-octadecenoyl)-sn-glycero-3-phosphate + H2O = 1-hexadecanoyl-2-(9Z-octadecenoyl)-sn-glycerol + phosphate [RHEA:41255]
Other members. Genes: LPCAT2 (A0A8C9MPB2), LPCAT1 (A0A8C9MV55), PLPP4 (A0A8C9NJX4), PLPP5 (A0A8C9NQW9)
